A KEGG organism pathway
Organism: Mycoplasma yeatsii (Prokaryotes > Bacteria > Mycoplasmatota > Mycoplasma)
Genes are placed on KEGG's reference pathway by orthology. The organism may not use every step.

Reactions:
* Pantetheine 4'-phosphate <=> Dephospho-CoA. ATP + Pantetheine 4'-phosphate <=> Diphosphate + Dephospho-CoA (R03035, EC 2.7.7.3). Catalysed by pantetheine-phosphate adenylyltransferase: coaD (MYE_02185).
* Dephospho-CoA => CoA. ATP + Dephospho-CoA <=> ADP + CoA (R00130, EC 2.7.1.24). Catalysed by dephospho-CoA kinase: coaE (MYE_01275).
* CoA + Apo-[acyl-carrier protein] => Acyl-carrier protein + Adenosine 3',5'-bisphosphate. CoA + Apo-[acyl-carrier protein] <=> Adenosine 3',5'-bisphosphate + Acyl-carrier protein (R01625, EC 2.7.8.7). Catalysed by holo-[acyl-carrier protein] synthase: acpS (MYE_02510).

Name of this pathway: Pantothenate and CoA biosynthesis - Mycoplasma yeatsii
KEGG pathway myt00770
Class: Metabolism > Metabolism of cofactors and vitamins
